One subsystem of EMBL GEMs Arsenicicoccus bolidensis DSM 15745, a genome-scale metabolic model of Arsenicicoccus bolidensis DSM 15745: 89 reactions and 92 genes.
The model file names no subsystems; reactions are grouped by the subsystem or pathway that their identifiers have in BiGG, VMH, KEGG or MetaCyc, so a group may be only a fragment of its pathway.

1. 5-dehydro-D-gluconate reductase, EC 1.1.1.69
   5-Dehydro-D-gluconate + H+ + NADPH <=> D-Gluconate + NADP+  (cytosol)
   Genes: WP_034252605.1

2. Gluconokinase, EC 2.7.1.12
   ATP + D-Gluconate => 6-Phospho-D-gluconate + ADP + H+  (cytosol)
   Genes: WP_029212593.1 or WP_051274095.1

3. Arbutin 6-phosphate glucohydrolase, EC 3.2.1.86
   Arbutin 6-phosphate + H2O => D-Glucose 6-phosphate + Hydroquinone  (cytosol)
   Genes: WP_029212036.1

4. Phosphoglucomutase, EC 5.4.2.5
   D-Glucose 1-phosphate <=> D-Glucose 6-phosphate  (cytosol)
   Genes: WP_029210036.1 or WP_029212249.1 or WP_084412688.1

5. Alpha,alpha-trehalose-phosphate synthase (UDP-forming), EC 2.4.1.15
   D-Glucose 6-phosphate + UDPglucose => H+ + Alpha,alpha'-Trehalose 6-phosphate + UDP  (cytosol)
   Genes: WP_029211016.1

6. Trehalose-6-phosphate hydrolase, EC 3.2.1.93
   H2O + Alpha,alpha'-Trehalose 6-phosphate => D-Glucose 6-phosphate + D-Glucose  (cytosol)
   Genes: WP_029210060.1 or WP_084412889.1

7. Xylose isomerase, EC 5.3.1.5
   D-Glucose <=> D-Fructose  (cytosol)
   Genes: WP_029210919.1

8. Hexokinase (D-fructose:ATP), EC 2.7.1.4
   ATP + D-Fructose => ADP + D-Fructose 6-phosphate + H+  (cytosol)
   Genes: WP_019286293.1 or WP_051274084.1

9. D-fructose 6-phosphate phosphatase
   D-Fructose 6-phosphate + H2O => D-Fructose + Phosphate  (cytosol)
   Genes: WP_029211700.1

10. Mannose-6-phosphate isomerase, EC 5.3.1.8
   D-Mannose 6-phosphate <=> D-Fructose 6-phosphate  (cytosol)
   Genes: WP_029210455.1 or WP_029211063.1

11. Trehalose-phosphatase, EC 3.1.3.12
   H2O + Alpha,alpha'-Trehalose 6-phosphate => Phosphate + Trehalose  (cytosol)
   Genes: WP_034252198.1 and WP_084412682.1

12. Maltose trehalose isomerase, EC 5.4.99.16
   Trehalose <=> Maltose  (cytosol)
   Genes: WP_029210708.1 or WP_029212251.1

13. Amylomaltase (maltotriose), EC 2.4.1.25
   Maltose + Maltotriose => D-Glucose + Maltotetraose  (cytosol)
   Genes: WP_084412734.1

14. Amylomaltase (maltotetraose), EC 2.4.1.25
   Maltose + Maltotetraose => D-Glucose + Maltopentaose  (cytosol)
   Genes: WP_084412734.1

15. Amylomaltase (maltopentaose), EC 2.4.1.25
   Maltose + Maltopentaose => D-Glucose + Maltohexaose  (cytosol)
   Genes: WP_084412734.1

16. Amylomaltase (maltohexaose), EC 2.4.1.25
   Maltose + Maltohexaose => D-Glucose + Maltoheptaose  (cytosol)
   Genes: WP_084412734.1

17. Maltodextrin glucosidase (maltoheptaose), EC 3.2.1.20
   H2O + Maltoheptaose => D-Glucose + Maltohexaose  (cytosol)
   Genes: WP_029210060.1 or WP_029211515.1 or WP_084412572.1

18. Maltodextrin glucosidase (maltohexaose), EC 3.2.1.20
   H2O + Maltohexaose => D-Glucose + Maltopentaose  (cytosol)
   Genes: WP_029210060.1 or WP_029211515.1 or WP_084412572.1

19. Maltodextrin glucosidase (maltopentaose), EC 3.2.1.74
   H2O + Maltopentaose => D-Glucose + Maltotetraose  (cytosol)
   Genes: WP_029210060.1 or WP_029211515.1 or WP_084412572.1

20. Maltodextrin glucosidase (maltotetraose)
   H2O + Maltotetraose => D-Glucose + Maltotriose  (cytosol)
   Genes: WP_029210060.1 or WP_029211515.1 or WP_029212438.1 or WP_084412572.1

21. Maltodextrin glucosidase (maltotriose), EC 3.2.1.20
   H2O + Maltotriose => D-Glucose + Maltose  (cytosol)
   Genes: WP_029210060.1 or WP_029211515.1 or WP_029212438.1 or WP_084412572.1

22. N-acetylmuramate 6-phosphate hydrolase, EC 4.2.1.126
   N-acetylmuramate 6-phosphate + H2O => N-Acetyl-D-glucosamine 6-phosphate + D-Lactate  (cytosol)
   Genes: WP_029212882.1

23. N-acetylglucosamine-6-phosphate deacetylase, EC 3.5.1.25
   N-Acetyl-D-glucosamine 6-phosphate + H2O => Acetate + D-Glucosamine 6-phosphate  (cytosol)
   Genes: WP_029211506.1

24. N-acetylmannosamine 6-phosphate epimerase, EC 5.1.3.9
   N-Acetyl-D-mannosamine 6-phosphate <=> N-Acetyl-D-glucosamine 6-phosphate  (cytosol)

25. N-Acetylneuraminate lyase, EC 4.1.3.3
   N-Acetylneuraminate => N-Acetyl-D-mannosamine + Pyruvate  (cytosol)

26. N-acetyl-D-mannosamine kinase, EC 2.7.1.60
   N-Acetyl-D-mannosamine + ATP => N-Acetyl-D-mannosamine 6-phosphate + ADP + H+  (cytosol)

27. Methylisocitrate lyase, EC 4.1.3.30
   Methylisocitrate <=> Pyruvate + Succinate  (cytosol)

28. Propanoyl-CoA: succinate CoA-transferase, EC 2.8.3.1
   Propanoyl-CoA + Succinate => Propionate (n-C3:0) + Succinyl-CoA  (cytosol)
   Genes: WP_034252204.1

29. Acetate-CoA ligase (ADP-forming), EC 6.2.1.13
   ATP + CoA + Propionate (n-C3:0) => ADP + Phosphate + Propanoyl-CoA  (cytosol)
   Genes: WP_029211685.1

30. 2-methylcitrate synthase, EC 2.3.3.5
   H2O + Oxaloacetate + Propanoyl-CoA => 2-Methylcitrate + CoA + H+  (cytosol)
   Genes: WP_029211745.1

31. Pyruvate synthase
   2-Oxobutanoate + CoA + Ferredoxin (oxidized form 4:2) <=> CO2 + H+ + Propanoyl-CoA + Ferredoxin (reduced form 4:2)  (cytosol)

32. 3-methyl-2-oxobutanoate dehydrogenase (ferredoxin)
   3-Methyl-2-oxobutanoate + CoA + Ferredoxin (oxidized form 4:2) <=> CO2 + H+ + Isobutyryl-CoA + Ferredoxin (reduced form 4:2)  (cytosol)

33. 3-methyl-2-oxopentanoate dehydrogenase (ferredoxin)
   (S)-3-Methyl-2-oxopentanoate + CoA + Ferredoxin (oxidized form 4:2) <=> CO2 + H+ + 2-Methylbutanoyl-CoA + Ferredoxin (reduced form 4:2)  (cytosol)

34. Phosphate acetyltransferase, EC 2.3.1.8
   Phosphate + Propanoyl-CoA => CoA + Propanoyl phosphate  (cytosol)

35. Propionate kinase, EC 2.7.2.15
   ADP + Propanoyl phosphate <=> ATP + Propionate (n-C3:0)  (cytosol)
   Genes: WP_029212613.1

36. Methylmalonyl-CoA mutase
   Succinyl-CoA => (S)-Methylmalonyl-CoA  (cytosol)
   Genes: WP_029210664.1

37. Methylmalonyl-CoA epimerase, EC 5.1.99.1
   (R)-Methylmalonyl-CoA <=> (S)-Methylmalonyl-CoA  (cytosol)
   Genes: WP_019285631.1 or WP_029211276.1

38. Methylmalonyl-CoA mutase, EC 5.4.99.2
   Succinyl-CoA => (R)-Methylmalonyl-CoA  (cytosol)
   Genes: WP_029210664.1 or (WP_029212077.1 and WP_034253744.1)

39. Alcohol dehydrogenase (methanol), EC 1.1.1.244
   Methanol + NAD+ <=> Formaldehyde + H+ + NADH  (cytosol)
   Genes: WP_029210767.1

40. Alcohol dehydrogenase (glycerol), EC 1.1.1.72
   D-Glyceraldehyde + H+ + NADH <=> Glycerol + NAD+  (cytosol)
   Genes: WP_029210767.1

41. Glycerol kinase, EC 2.7.1.30
   ATP + Glycerol => ADP + Glycerol 3-phosphate + H+  (cytosol)
   Genes: WP_029211876.1 or WP_051274033.1

42. Glycerol-3-phosphatase, EC 3.1.3.21
   Glycerol 3-phosphate + H2O => Glycerol + Phosphate  (cytosol)
   Genes: WP_029211700.1

43. Alcohol dehydrogenase (butanol), EC 1.1.1, 1.1.1.-
   NAD+ + Butanol <=> Butanal + H+ + NADH  (cytosol)
   Genes: WP_029210767.1

44. Aldehyde dehydrogenase (propanal, NADP)
   H2O + NADP+ + Propanal => 2 H+ + NADPH + Propionate (n-C3:0)  (cytosol)
   Genes: WP_029212802.1

45. Allantoate amidohydrolase, EC 3.5.3.9
   Allantoate + 2 H+ + 2 H2O => CO2 + 2 Ammonium + (-)-Ureidoglycolate  (cytosol)
   Genes: WP_034253163.1

46. Arginine deiminase, EC 3.5.3.6
   L-Arginine + H2O => L-Citrulline + Ammonium  (cytosol)
   Genes: WP_029212447.1

47. 6-phospho-beta-glucosidase
   H2O + 6pgg c => D-Glucose 6-phosphate + D-Glucose  (cytosol)
   Genes: WP_029212036.1

48. 3,5-cyclic-nucleotide phosphodiesterase
   H2O + Cyclic diguanosine monophosphate => H+ + 5-Phosphoguanylyl(3->5)guanosine  (cytosol)
   Genes: WP_029211190.1 or WP_029212484.1 or WP_029212954.1

49. Deoxyribokinase, EC 2.7.1.15
   ATP + Deoxyribose => 2-Deoxy-D-ribose 5-phosphate + ADP + H+  (cytosol)
   Genes: WP_029211379.1

50. Deoxyribose-phosphate aldolase, EC 4.1.2.4
   2-Deoxy-D-ribose 5-phosphate => Acetaldehyde + Glyceraldehyde 3-phosphate  (cytosol)
   Genes: WP_029211902.1

51. Aldehyde dehydrogenase (acetaldehyde, NAD), EC 1.2.1.5
   Acetaldehyde + H2O + NAD+ => Acetate + 2 H+ + NADH  (cytosol)
   Genes: WP_029212802.1

52. Aldehyde dehydrogenase (acetaldehyde, NADP), EC 1.2.1.5
   Acetaldehyde + H2O + NADP+ => Acetate + 2 H+ + NADPH  (cytosol)
   Genes: WP_029212802.1

53. Tagatose-bisphosphate aldolase, EC 4.1.2.40
   D-Tagatose 1,6-biphosphate <=> Dihydroxyacetone phosphate + Glyceraldehyde 3-phosphate  (cytosol)

54. D(-)-tartrate dehydratase, EC 4.2.1.81
   D-tartrate => H2O + Oxaloacetate  (cytosol)
   Genes: WP_029211857.1

55. Beta-fructofuranosidase, EC 3.2.1.26
   H2O + Sucrose 6-phosphate => D-Fructose + D-Glucose 6-phosphate  (cytosol)
   Genes: WP_084412903.1

56. Fructose-1-phosphate kinase, EC 2.7.1.56
   ATP + D-Fructose 1-phosphate => ADP + D-Fructose 1,6-bisphosphate + H+  (cytosol)
   Genes: WP_029210009.1

57. A-galactosidase (melibiose), EC 3.2.1.22
   H2O + Melibiose => D-Galactose + D-Glucose  (cytosol)
   Genes: WP_029211515.1 or WP_029211996.1 or WP_084412572.1

58. Galactokinase, EC 2.7.1.6
   ATP + D-Galactose <=> ADP + Alpha-D-Galactose 1-phosphate + H+  (cytosol)
   Genes: WP_029210876.1 or WP_029212065.1

59. Galactitol-1-phosphate dehydrogenase, EC 1.1.1.251, 1.1.1.
   Galactitol 1-phosphate + NAD+ <=> H+ + NADH + D-Tagatose 6-phosphate  (cytosol)

60. Phosphofructokinase, EC 2.7.1.56
   ATP + D-Tagatose 6-phosphate => ADP + H+ + D-Tagatose 1,6-biphosphate  (cytosol)
   Genes: WP_029212452.1

61. Hydroxypyruvate isomerase, EC 5.3.1.22
   Hydroxypyruvate <=> 2-Hydroxy-3-oxopropanoate  (cytosol)
   Genes: WP_029212011.1

62. Tartronate semialdehyde reductase, EC 1.1.1.60
   2-Hydroxy-3-oxopropanoate + H+ + NADH <=> (R)-Glycerate + NAD+  (cytosol)
   Genes: WP_019284348.1

63. Hydroxypyruvate reductase (NADH), EC 1.1.1.81
   H+ + Hydroxypyruvate + NADH => (R)-Glycerate + NAD+  (cytosol)
   Genes: WP_034252760.1

64. Ketoinositol reductase
   Myo-Inositol + NADP+ <=> H+ + NADPH + 2-Inosose  (cytosol)
   Genes: WP_029212007.1

65. B-galactosidase, EC 3.2.1.23
   H2O + Lactose => D-Galactose + D-Glucose  (cytosol)
   Genes: WP_029210875.1 or WP_029210913.1 or WP_029212067.1

66. B-galactosidase, EC 3.2.1.23
   H2O + Lactose => D-Galactose + D-Glucose  (periplasm)
   Genes: WP_029210913.1

67. Lactaldehyde dehydrogenase, EC 1.2.1.22
   H2O + L-Lactaldehyde + NAD+ => 2 H+ + L-Lactate + NADH  (cytosol)
   Genes: WP_029210141.1 or WP_029212802.1

68. Lacaldehyde reductase (S-propane-1,2-diol forming), EC 1.1.1.77
   H+ + L-Lactaldehyde + NADH <=> (S)-Propane-1,2-diol + NAD+  (cytosol)

69. 2-Oxobutanoate formate lyase, EC 2.3.1.54
   2-Oxobutanoate + CoA => Formate + Propanoyl-CoA  (cytosol)
   Genes: WP_029211157.1 or (WP_029211157.1 and WP_084412599.1) or (WP_019286722.1 and WP_029211157.1 and WP_084412599.1)

70. Phenylacetate-CoA ligase, EC 6.2.1.30
   ATP + CoA + Phenylacetic acid => AMP + Phenylacetyl-CoA + Diphosphate  (cytosol)
   Genes: WP_029210144.1

71. Ring 1,2-phenylacetyl-CoA epoxidase (NADPH)
   H+ + NADPH + O2 + Phenylacetyl-CoA => H2O + NADP+ + Ring 1,2-epoxyphenylacetyl-CoA  (cytosol)
   Genes: WP_019284231.1 and WP_029211202.1 and WP_029211203.1 and WP_029211204.1 and WP_029211205.1

72. Ring 1,2-epoxyphenylacetyl-CoA isomerase (oxepin-CoA forming)
   Ring 1,2-epoxyphenylacetyl-CoA <=> 2-oxepin-2(3H)-ylideneacetyl-CoA  (cytosol)
   Genes: WP_084412403.1

73. Oxepin-CoA hydrolase/ 3-oxo-5,6-dehydrosuberyl-CoA semialdehyde dehydrogenase (NADP+)
   2-oxepin-2(3H)-ylideneacetyl-CoA + 2 H2O + NADP+ => 3-oxo-5,6-dehydrosuberyl-CoA + 2 H+ + NADPH  (cytosol)
   Genes: WP_029212310.1

74. 3-oxo-5,6-dehydrosuberyl-CoA thiolase, EC 2.3.1.223
   3-oxo-5,6-dehydrosuberyl-CoA + CoA => 2,3-dehydroadipyl-CoA + Acetyl-CoA  (cytosol)
   Genes: WP_029212533.1 and WP_084412403.1

75. 2,3-dehydroadipyl-CoA hydratase, EC 4.2.1.17
   2,3-dehydroadipyl-CoA + H2O <=> (3S)-3-Hydroxyadipyl-CoA  (cytosol)
   Genes: WP_029210040.1 or WP_084412411.1

76. 3-hydroxyadipyl-CoA dehydrogenase (NAD+), EC 1.1.1.35
   (3S)-3-Hydroxyadipyl-CoA + NAD+ <=> H+ + NADH + 3-Oxoadipyl-CoA  (cytosol)
   Genes: WP_029210142.1

77. Phosphoglycolate phosphatase, EC 3.1.3.18
   2-Phosphoglycolate + H2O => Glycolate + Phosphate  (cytosol)
   Genes: WP_029210036.1 or WP_029210059.1 or WP_029212633.1 or WP_029213007.1

78. Glycolate oxidase
   Glycolate + Ubiquinone-8 => Glyoxylate + Ubiquinol-8  (cytosol)
   Genes: WP_029210627.1

79. Glycolate oxidase
   Glycolate + Menaquinone 8 => Glyoxylate + Menaquinol 8  (cytosol)
   Genes: WP_029210627.1

80. Glycolate oxidase
   2-Demethylmenaquinone 8 + Glycolate => 2-Demethylmenaquinol 8 + Glyoxylate  (cytosol)
   Genes: WP_029210627.1

81. Phosphomannomutase, EC 5.4.2.8
   D-Mannose 1-phosphate <=> D-Mannose 6-phosphate  (cytosol)
   Genes: WP_019286316.1 or WP_029210744.1 or WP_029211586.1

82. Mannose 6-phosphate phosphatase
   H2O + D-Mannose 6-phosphate => D-Mannose + Phosphate  (cytosol)
   Genes: WP_029211700.1 or WP_084412424.1

83. Hexokinase (D-mannose:ATP), EC 2.7.1.7
   ATP + D-Mannose => ADP + H+ + D-Mannose 6-phosphate  (cytosol)

84. Sucrose hydrolyzing enzyme, EC 3.2.1.48
   H2O + Sucrose => D-Fructose + D-Glucose  (cytosol)
   Genes: WP_029210060.1 or WP_084412903.1

85. UDPglucose 4-epimerase, EC 5.1.3.2
   UDPglucose <=> UDPgalactose  (cytosol)
   Genes: WP_019284946.1 or WP_029210156.1 or WP_029210282.1 or WP_051274002.1 or WP_084413009.1

86. Xylose isomerase, EC 5.3.1.5
   D-Xylose <=> D-Xylulose  (cytosol)
   Genes: WP_029210919.1

87. Xylulokinase, EC 2.7.1.17
   ATP + D-Xylulose => ADP + H+ + D-Xylulose 5-phosphate  (cytosol)
   Genes: WP_029210918.1 or WP_034252913.1

88. Ribose 5-phosphate phosphatase
   H2O + Alpha-D-Ribose 5-phosphate => Phosphate + D-Ribose  (cytosol)
   Genes: WP_029211700.1

89. Ribokinase, EC 2.7.1.15
   ATP + D-Ribose => ADP + H+ + Alpha-D-Ribose 5-phosphate  (cytosol)
   Genes: WP_029211379.1 or WP_084412840.1

Genes: WP_034252605.1, WP_029212036.1, WP_029211685.1, WP_029212882.1, WP_029211506.1, WP_029210767.1, WP_029212802.1, WP_034253163.1, WP_084412734.1, WP_029212447.1, WP_029211190.1, WP_029212484.1, WP_029212954.1, WP_029210040.1, WP_084412411.1, WP_029211379.1, WP_029211902.1, WP_029211857.1, WP_029211700.1, WP_084412903.1, WP_029210009.1, WP_029210876.1, WP_029212065.1, WP_029211515.1, WP_029211996.1, WP_084412572.1, WP_029210627.1, WP_029211876.1, WP_051274033.1, WP_029212593.1, WP_051274095.1, WP_029210142.1, WP_019286293.1, WP_051274084.1, WP_029212011.1, WP_034252760.1, WP_029212007.1, WP_029210875.1, WP_029210913.1, WP_029212067.1, WP_029210141.1, WP_029210455.1, WP_029211063.1, WP_029211745.1, WP_029210060.1, WP_029212438.1, WP_019285631.1, WP_029211276.1, WP_029210664.1, WP_029212077.1, WP_034253744.1, WP_084412424.1, WP_029210708.1, WP_029212251.1, WP_029211157.1, WP_084412599.1, WP_019286722.1, WP_029212310.1, WP_029212533.1, WP_084412403.1, WP_019284231.1, WP_029211202.1, WP_029211203.1, WP_029211204.1, WP_029211205.1, WP_029210144.1, WP_029212452.1, WP_029210036.1, WP_029210059.1, WP_029212633.1, WP_029213007.1, WP_029212249.1, WP_084412688.1, WP_019286316.1, WP_029210744.1, WP_029211586.1, WP_029212613.1, WP_034252204.1, WP_084412840.1, WP_084412889.1, WP_034252198.1, WP_084412682.1, WP_029211016.1, WP_019284348.1, WP_019284946.1, WP_029210156.1, WP_029210282.1, WP_051274002.1, WP_084413009.1, WP_029210919.1, WP_029210918.1, WP_034252913.1

Subsystem: Alternate Carbon Metabolism